RNA biosynthesis > transcriptional regulation > GRF-GIF transcription factor complex > cofactor component GIF
Davidia involucrata, MapMan bin assignment (PLAZA 5.0)

Identifier: 15.5.50.2
Parent bin: RNA biosynthesis > transcriptional regulation > GRF-GIF transcription factor complex

Genes assigned to this bin (6):
Dinv05727, Dinv22450, Dinv29225, Dinv30122, Dinv32635, Dinv34249
